MapMan bin: Photosynthesis > photophosphorylation > chlororespiration > NADH dehydrogenase-like (NDH) complex > assembly and maintenance > assembly factor (PQL3)
Species: Solanum tuberosum
Database: MapMan bin assignment (PLAZA 5.0)
Identifier: 1.1.8.1.6.11
Parent bin: Photosynthesis > photophosphorylation > chlororespiration > NADH dehydrogenase-like (NDH) complex > assembly and maintenance

Genes assigned to this bin (1):
- LOC102590174 (psbQ-like protein 3, chloroplastic)
